Organism: Anabaenopsis elenkinii CCIBt3563. Proteins placed by automatic annotation (unreviewed entries).

Sub-pathway: L-homoserine from L-aspartate
Step 1 of 3: aspartate kinase (EC 2.7.2.4). Genes: IM676_04785 (A0A7S6REU9)
  L-aspartate + ATP = 4-phospho-L-aspartate + ADP [RHEA:23776]
Step 2 of 3: aspartate-semialdehyde dehydrogenase (EC 1.2.1.11). Genes: asd (IM676_08735, A0A7S6U0C9)
  L-aspartate 4-semialdehyde + phosphate + NADP(+) = 4-phospho-L-aspartate + NADPH + H(+) [RHEA:24284]
Step 3 of 3: homoserine dehydrogenase (EC 1.1.1.3). Genes: IM676_03980 (A0A7S6RH65)
  L-homoserine + NADP(+) = L-aspartate 4-semialdehyde + NADPH + H(+) [RHEA:15761]

Sub-pathway: L-methionine from L-homocysteine (MetH route)
Step 1 of 1: methionine synthase (EC 2.1.1.13). Genes: metH (IM676_03355, A0A7S6TZQ5)
  (6S)-5-methyl-5,6,7,8-tetrahydrofolate + L-homocysteine = (6S)-5,6,7,8-tetrahydrofolate + L-methionine [RHEA:11172]

Pathway: L-methionine biosynthesis via de novo pathway (amino-acid biosynthesis) in Anabaenopsis elenkinii CCIBt3563.
